# Carbon fixation pathways in prokaryotes - Macrococcus bovicus
KEGG pathway mboc00720
Organism: Macrococcus bovicus (Prokaryotes > Bacteria > Bacilli > Macrococcus)
Projected from a reference pathway through KEGG orthologs, so not all of it need apply to this organism.
Only part of this genome's gene assignments is listed here.
Class: Metabolism > Energy metabolism

[Phosphate acetyltransferase-acetate kinase pathway, acetyl-CoA => acetate (module M00579, complete in this genome)]
1. Acetyl-CoA <=> Acetyl phosphate. Acetyl-CoA + Orthophosphate <=> CoA + Acetyl phosphate (R00230, EC 2.3.1.8). Catalysed by phosphate acetyltransferase: pta (QSV55_10520).
2. Acetyl phosphate <=> Acetate. ATP + Acetate <=> ADP + Acetyl phosphate (R00315, EC 2.7.2.1). Catalysed by acetate kinase: QSV55_07795.

[Reductive citrate cycle (Arnon-Buchanan cycle) (module M00173, partly present)]
1. Acetyl-CoA => Pyruvate. 2 Reduced ferredoxin + Acetyl-CoA + CO2 + 2 H+ <=> 2 Oxidized ferredoxin + Pyruvate + CoA (R01196, EC 1.2.7.11). Catalysed by 2-oxoglutarate/2-oxoacid ferredoxin oxidoreductase subunit alpha: QSV55_05265; 2-oxoglutarate/2-oxoacid ferredoxin oxidoreductase subunit beta: QSV55_05270.
2. Pyruvate => Phosphoenolpyruvate. ATP + Pyruvate + Orthophosphate <=> AMP + Phosphoenolpyruvate + Diphosphate (R00206, EC 2.7.9.1). Catalysed by pyruvate, orthophosphate dikinase: ppdK (QSV55_02040).
3. Phosphoenolpyruvate => Oxaloacetate. Reaction R00345.
- Alternative to steps 2-3: Pyruvate => Oxaloacetate. ATP + Pyruvate + HCO3- <=> ADP + Orthophosphate + Oxaloacetate (R00344, EC 6.4.1.1). Catalysed by pyruvate carboxylase: QSV55_04395.
4. Oxaloacetate => (S)-Malate. Reaction R00342.
5. (S)-Malate <=> Fumarate. (S)-Malate <=> Fumarate + H2O (R01082, EC 4.2.1.2). Catalysed by fumarate hydratase, class II: fumC (QSV55_08720).
6. Fumarate <=> Succinate. Quinone + Succinate <=> Hydroquinone + Fumarate (R02164, EC 1.3.5.1). Catalysed by succinate dehydrogenase flavoprotein subunit: sdhA (QSV55_07475); succinate dehydrogenase iron-sulfur subunit: sdhB (QSV55_07470); succinate dehydrogenase cytochrome b subunit: QSV55_07480.
7. Succinate => Succinyl-CoA. ATP + Succinate + CoA <=> ADP + Orthophosphate + Succinyl-CoA (R00405, EC 6.2.1.5). Catalysed by succinyl-CoA synthetase alpha subunit: sucD (QSV55_05035); succinyl-CoA synthetase beta subunit: sucC (QSV55_05030).
8. Succinyl-CoA => 2-Oxoglutarate. 2 Reduced ferredoxin + Succinyl-CoA + CO2 + 2 H+ <=> 2 Oxidized ferredoxin + 2-Oxoglutarate + CoA (R01197, EC 1.2.7.11, 1.2.7.3). Catalysed by 2-oxoglutarate/2-oxoacid ferredoxin oxidoreductase subunit alpha: QSV55_05265; 2-oxoglutarate/2-oxoacid ferredoxin oxidoreductase subunit beta: QSV55_05270.
9. 2-Oxoglutarate => Isocitrate. Isocitrate + NADP+ <=> 2-Oxoglutarate + CO2 + NADPH + H+ (R00267, EC 1.1.1.42). Catalysed by isocitrate dehydrogenase: icd (QSV55_07715).
10. Isocitrate => cis-Aconitate. Isocitrate <=> cis-Aconitate + H2O (R01900, EC 4.2.1.3). Catalysed by aconitate hydratase A / 2-methylisocitrate dehydratase: acnA (QSV55_05580).
11. cis-Aconitate => Citrate. Citrate <=> cis-Aconitate + H2O (R01325, EC 4.2.1.3). Catalysed by aconitate hydratase A / 2-methylisocitrate dehydratase: acnA.
12. Citrate => (3S)-Citryl-CoA. Reaction R01322.
13. (3S)-Citryl-CoA => Oxaloacetate + Acetyl-CoA. Reaction R00354.

[Further reactions]
- Acetyl-CoA => Malonyl-CoA. ATP + Acetyl-CoA + HCO3- <=> ADP + Orthophosphate + Malonyl-CoA (R00742, EC 6.4.1.2). Catalysed by acetyl-CoA carboxylase, biotin carboxylase subunit: accC (QSV55_06365); acetyl-CoA carboxylase carboxyl transferase subunit alpha: QSV55_07740; acetyl-CoA carboxylase carboxyl transferase subunit beta: accD (QSV55_07745); acetyl-CoA carboxylase biotin carboxyl carrier protein: accB (QSV55_06370).
- Formate + Tetrahydrofolate => 10-Formyltetrahydrofolate. Tetrahydrofolate + Formate + ATP <=> ADP + Orthophosphate + 10-Formyltetrahydrofolate (R00943, EC 6.3.4.3). Catalysed by formate--tetrahydrofolate ligase: QSV55_07910.
- 10-Formyltetrahydrofolate => 5,10-Methenyltetrahydrofolate. 5,10-Methenyltetrahydrofolate + H2O <=> 10-Formyltetrahydrofolate + H+ (R01655, EC 3.5.4.9). Catalysed by methylenetetrahydrofolate dehydrogenase (NADP+) / methenyltetrahydrofolate cyclohydrolase: folD (QSV55_04150).
- 5,10-Methenyltetrahydrofolate => 5,10-Methylenetetrahydrofolate. 5,10-Methylenetetrahydrofolate + NADP+ <=> 5,10-Methenyltetrahydrofolate + NADPH (R01220, EC 1.5.1.5). Catalysed by methylenetetrahydrofolate dehydrogenase (NADP+) / methenyltetrahydrofolate cyclohydrolase: folD.
- Acetate => Acetyl-CoA. ATP + Acetate + CoA <=> AMP + Diphosphate + Acetyl-CoA (R00235, EC 6.2.1.1). Catalysed by acetyl-CoA synthetase: acsA (QSV55_04920).

[Modules complete in this genome]
- Phosphate acetyltransferase-acetate kinase pathway, acetyl-CoA => acetate (M00579)
